One subsystem of EMBL GEMs Amycolatopsis saalfeldensis DSM 44993, a genome-scale metabolic model of Amycolatopsis saalfeldensis DSM 44993: 8 reactions and 17 genes.
The model file names no subsystems; reactions are grouped by the subsystem or pathway that their identifiers have in BiGG, VMH, KEGG or MetaCyc, so a group may be only a fragment of its pathway.

reaction | equation | compartment | EC | gene rule | PMID
Alanyl aminopeptidase (cys-gly) | Cys-Gly + H2O => L-Cysteine + Glycine | cytosol | 3.4.13.18 | WP_091619658.1 or WP_091627908.1 or WP_091629373.1 | -
Cysteine Desulfhydrase | L-Cysteine + H2O => Hydrogen sulfide + Ammonium + Pyruvate | cytosol | 4.4.1.8 | WP_091613338.1 or WP_091616044.1 or WP_091618295.1 | -
Cysteine synthase | O-Acetyl-L-serine + Hydrogen sulfide => Acetate + L-Cysteine + H+ | cytosol | 2.5.1.65 | WP_091611347.1 or WP_091618383.1 or WP_091623636.1 or WP_091628291.1 | -
Sulfate adenyltransferase | ATP + GTP + H2O + Sulfate => Adenosine 5'-phosphosulfate + GDP + Phosphate + Diphosphate | cytosol | 2.7.7.4 | WP_091618493.1 or (WP_091619342.1 and WP_091619344.1) | -
Adenylyl-sulfate kinase | Adenosine 5'-phosphosulfate + ATP => ADP + H+ + 3'-Phosphoadenylyl sulfate | cytosol | 2.7.1.25 | WP_091619342.1 and WP_091619344.1 | -
Phosphoadenylyl-sulfate reductase (thioredoxin) | 3'-Phosphoadenylyl sulfate + Reduced thioredoxin => 2 H+ + Adenosine 3',5'-bisphosphate + Sulfite + Oxidized thioredoxin | cytosol | 1.8.4.8 | WP_091618657.1 or WP_091619340.1 or WP_091624505.1 | -
3',5'-bisphosphate nucleotidase | H2O + Adenosine 3',5'-bisphosphate => AMP + Phosphate | cytosol | 3.1.3.7 | - | -
Serine O-acetyltransferase | Acetyl-CoA + L-Serine <=> O-Acetyl-L-serine + CoA | cytosol | 2.3.1.30 | WP_091618898.1 | -

Subsystem: Cysteine Metabolism